Organism: Streptococcus downei MFe28. Proteins placed by automatic annotation (unreviewed entries).

Member. Genes: tagE (NCTC11391_01114, A0A380JFG8)
  L-seryl-[protein] + UDP-N-acetyl-alpha-D-glucosamine = 3-O-[N-acetyl-alpha-D-glucosaminyl]-L-seryl-[protein] + UDP + H(+) [RHEA:59872]
Other members. Genes: gtfB (NCTC11391_01115, A0A380JDI3)

Pathway: protein glycosylation (protein modification) in Streptococcus downei MFe28.
